Glycogen biosynthesis in Hyaloscypha hepaticicola

Class: Glycan biosynthesis. Proteins placed by automatic annotation (unreviewed entries).

Member: glycogen(starch) synthase (EC 2.4.1.11). Genes: NA56DRAFT_748716 (A0A2J6Q638)
  [(1->4)-alpha-D-glucosyl](n) + UDP-alpha-D-glucose = [(1->4)-alpha-D-glucosyl](n+1) + UDP + H(+) [RHEA:18549]
Member: H(+)-transporting two-sector ATPase (EC 7.1.2.2). Genes: NA56DRAFT_691676 (A0A2J6PUK5)
  ATP + H2O + 4 H(+)(in) = ADP + phosphate + 5 H(+)(out) [RHEA:57720]
